Organism: Trueperella pecoris. Proteins placed by automatic annotation (unreviewed entries).

Sub-pathway: L-seryl-tRNA(Sec) from L-serine and tRNA(Sec)
Step 1 of 1: serine--tRNA ligase (EC 6.1.1.11). Genes: serS (INS88_10155, A0A7M1QVS1)
  tRNA(Sec) + L-serine + ATP = L-seryl-tRNA(Sec) + AMP + diphosphate + H(+) [RHEA:42580]
  tRNA(Ser) + L-serine + ATP = L-seryl-tRNA(Ser) + AMP + diphosphate + H(+) [RHEA:12292]

Pathway: selenocysteinyl-tRNA(Sec) biosynthesis (aminoacyl-trna biosynthesis) in Trueperella pecoris.
